16bestgem Chordaria linearis: guanosine nucleotides degradation I
Organism: Chordaria linearis
3 reactions and 17 genes.

1. Guanosine 5'-monophosphate phosphohydrolase
   GMP + H2O => guanosine + phosphate  (cytosol)
   Genes: (C_linearis_contig103_855_1) or (C_linearis_contig19_4578_1) or (C_linearis_contig11_1213_1) or (C_linearis_contig15_3262_1) or (C_linearis_contig13_2396_1) or (C_linearis_contig100_686_1) or (C_linearis_contig6_13190_1) or (C_linearis_contig7_14396_1) or (C_linearis_contig15_3178_1 and C_linearis_contig27_6821_1) or (C_linearis_contig14_2739_1)

2. purine nucleosidase
   xanthosine + H2O => D-ribofuranose + xanthine  (cytosol)
   Genes: (C_linearis_contig1_252_1) or (C_linearis_contig8_15836_1) or (C_linearis_contig15_3285_1)

3. xanthine:NAD+ oxidoreductase
   xanthine + NAD+ + H2O <=> urate + NADH + H+  (cytosol)
   Genes: (C_linearis_contig94_16951_1) or (C_linearis_contig94_16956_1) or (C_linearis_contig23_5790_1)

Genes: C_linearis_contig103_855_1, C_linearis_contig19_4578_1, C_linearis_contig11_1213_1, C_linearis_contig15_3262_1, C_linearis_contig13_2396_1, C_linearis_contig100_686_1, C_linearis_contig6_13190_1, C_linearis_contig7_14396_1, C_linearis_contig15_3178_1, C_linearis_contig27_6821_1, C_linearis_contig14_2739_1, C_linearis_contig1_252_1, C_linearis_contig8_15836_1, C_linearis_contig15_3285_1, C_linearis_contig94_16951_1, C_linearis_contig94_16956_1, C_linearis_contig23_5790_1